UDP-N-acetyl-alpha-D-glucosamine biosynthesis in Penicillium solitum

Class: Nucleotide-sugar biosynthesis. Proteins placed by automatic annotation (unreviewed entries).

Sub-pathway: N-acetyl-alpha-D-glucosamine 1-phosphate from alpha-D-glucosamine 6-phosphate (route I)
Step 1 of 2: glucosamine-phosphate N-acetyltransferase (EC 2.3.1.4). Genes: PENSOL_c025G05551 (A0A1V6QZJ5)
  D-glucosamine 6-phosphate + acetyl-CoA = N-acetyl-D-glucosamine 6-phosphate + CoA + H(+) [RHEA:10292]
Step 2 of 2: phosphoacetylglucosamine mutase (EC 5.4.2.3). Genes: PENSOL_c012G07986 (A0A1V6R7Y3)
  N-acetyl-alpha-D-glucosamine 1-phosphate = N-acetyl-D-glucosamine 6-phosphate [RHEA:23804]

Sub-pathway: alpha-D-glucosamine 6-phosphate from D-fructose 6-phosphate
Step 1 of 1: glutamine--fructose-6-phosphate transaminase (isomerizing) (EC 2.6.1.16). Genes: PENSOL_c012G04199 (A0A1V6R8A5)
  D-fructose 6-phosphate + L-glutamine = D-glucosamine 6-phosphate + L-glutamate [RHEA:13237]

Not placed at a step:
Other members. Genes: PENSOL_c031G06458 (A0A1V6QWT1)
